A KEGG organism pathway
Organism: Neisseria dumasiana (Prokaryotes > Bacteria > Betaproteobacteria > Neisseria)
Genes are placed on KEGG's reference pathway by orthology. The organism may not use every step.

## Reactions
  Toluene => o-Cresol. Toluene + Oxygen + NADH + H+ <=> o-Cresol + NAD+ + H2O (R03560, EC 1.14.13.243). Catalysed by phenol/toluene 2-monooxygenase (NADH) P3/A3: LVJ88_00560; phenol/toluene 2-monooxygenase (NADH) P1/A1: LVJ88_00550; phenol/toluene 2-monooxygenase (NADH) P2/A2: LVJ88_00555; phenol/toluene 2-monooxygenase (NADH) P4/A4: LVJ88_00565; phenol/toluene 2-monooxygenase (NADH) P5/A5: LVJ88_00570; phenol/toluene 2-monooxygenase (NADH) P0/A0: LVJ88_00545.
  o-Cresol => 2,3-Dihydroxytoluene. o-Cresol + Oxygen + NADH + H+ <=> 2,3-Dihydroxytoluene + NAD+ + H2O (R03608, EC 1.14.13.243). Catalysed by phenol/toluene 2-monooxygenase (NADH) P3/A3: LVJ88_00560; phenol/toluene 2-monooxygenase (NADH) P1/A1: LVJ88_00550; phenol/toluene 2-monooxygenase (NADH) P2/A2: LVJ88_00555; phenol/toluene 2-monooxygenase (NADH) P4/A4: LVJ88_00565; phenol/toluene 2-monooxygenase (NADH) P5/A5: LVJ88_00570; phenol/toluene 2-monooxygenase (NADH) P0/A0: LVJ88_00545.
  4-Methylcatechol => 3-Methyl-cis,cis-hexadienedioate. 4-Methylcatechol + Oxygen <=> 3-Methyl-cis,cis-hexadienedioate (R05299, EC 1.13.11.1). Catalysed by catechol 1,2-dioxygenase: LVJ88_04710.
  2-Chloro-5-methylmaleylacetate => 5-Methylmaleylacetate. 2-Chloro-5-methylmaleylacetate + NADH + H+ <=> 5-Methylmaleylacetate + NAD+ + Hydrochloric acid (R09223, EC 1.3.1.32). Catalysed by maleylacetate reductase: LVJ88_04715.
  5-Methylmaleylacetate => 2-Methyl-3-oxoadipate. 5-Methylmaleylacetate + NADH + H+ <=> 2-Methyl-3-oxoadipate + NAD+ (R09224, EC 1.3.1.32). Catalysed by maleylacetate reductase: LVJ88_04715.

The pathway described above: Toluene degradation - Neisseria dumasiana
KEGG pathway ndu00623
Class: Metabolism > Xenobiotics biodegradation and metabolism
